Cellular respiration > oxidative phosphorylation > NADH dehydrogenase complex
Ananas comosus, MapMan bin assignment (PLAZA 5.0)

Identifier: 2.4.1
Parent bin: Cellular respiration > oxidative phosphorylation
Child terms with annotated genes: Cellular respiration > oxidative phosphorylation > NADH dehydrogenase complex > module N (electron input) (3); Cellular respiration > oxidative phosphorylation > NADH dehydrogenase complex > module Q (electron output) (3); Cellular respiration > oxidative phosphorylation > NADH dehydrogenase complex > module P (proton translocation) (6); Cellular respiration > oxidative phosphorylation > NADH dehydrogenase complex > non-core modules (36); Cellular respiration > oxidative phosphorylation > NADH dehydrogenase complex > assembly (5)

Cellular respiration > oxidative phosphorylation > NADH dehydrogenase complex > module N (electron input) (3):
LOC109709714, LOC109711193, LOC109708945

Cellular respiration > oxidative phosphorylation > NADH dehydrogenase complex > module Q (electron output) (3):
Aco022895, Aco029046, LOC109722207

Cellular respiration > oxidative phosphorylation > NADH dehydrogenase complex > module P (proton translocation) (6):
Aco026165, Aco022612, Aco020228, Aco020800, Aco026840, Aco020207

Cellular respiration > oxidative phosphorylation > NADH dehydrogenase complex > non-core modules (36):
LOC109715478 LOC109709706 LOC109719640 LOC109709673 LOC109713580 LOC109718626 Aco000778 LOC109709687 LOC109725826 Aco019207 Aco011739 Aco027116 Aco017986 Aco010973 Aco005790 LOC109710201 Aco012960 LOC109703559 LOC109728639 LOC109708029 LOC109722737 Aco017309 LOC109728114 LOC109723703 Aco009172
Aco023760 LOC109715286 Aco010127 LOC109725776 Aco014975 LOC109717478 Aco003791 Aco009410 LOC109726429 LOC109721407 LOC109714479

Cellular respiration > oxidative phosphorylation > NADH dehydrogenase complex > assembly (5):
- Aco011793
- Aco017068
- Aco018417
- Aco021263
- Aco026306
